Propanoate degradation in Marinospirillum celere

Class: Organic acid metabolism. Proteins placed by automatic annotation (unreviewed entries).

Member: aconitate hydratase (EC 4.2.1.3); 2-methylisocitrate dehydratase (EC 4.2.1.99). Genes: SAMN05660443_1441 (A0A1I1GDJ0)
  citrate = D-threo-isocitrate [RHEA:10336]
  (2S,3R)-3-hydroxybutane-1,2,3-tricarboxylate = 2-methyl-cis-aconitate + H2O [RHEA:17941]
Member: methylisocitrate lyase (EC 4.1.3.30). Genes: prpB (SAMN05660443_1465, A0A1I1GR33)
  (2S,3R)-3-hydroxybutane-1,2,3-tricarboxylate = pyruvate + succinate [RHEA:16809]
